CDP-diacylglycerol biosynthesis in Trabulsiella guamensis ATCC 49490

Class: Phospholipid metabolism. Proteins placed by automatic annotation (unreviewed entries).

Sub-pathway: CDP-diacylglycerol from sn-glycerol 3-phosphate
Step 1 of 3: glycerol-3-phosphate 1-O-acyltransferase (EC 2.3.1.15). Genes: plsB (GTGU_02952, A0A085A573)
  sn-glycerol 3-phosphate + an acyl-CoA = a 1-acyl-sn-glycero-3-phosphate + CoA [RHEA:15325]
Step 2 of 3: 1-acylglycerol-3-phosphate O-acyltransferase (EC 2.3.1.51). Genes: plsC (GTGU_04197, A0A084ZP01)
  a 1-acyl-sn-glycero-3-phosphate + an acyl-CoA = a 1,2-diacyl-sn-glycero-3-phosphate + CoA [RHEA:19709]
Step 3 of 3: phosphatidate cytidylyltransferase (EC 2.7.7.41). Genes: cdsA (GTGU_01568, A0A085AD42)
  a 1,2-diacyl-sn-glycero-3-phosphate + CTP + H(+) = a CDP-1,2-diacyl-sn-glycerol + diphosphate [RHEA:16229]
